# ONIVA07G25390 targets (part 2 of 7)

Organism: Oryza nivara
Source: PlantRegMap
Method: promoter scan with the factor's binding motif, no further support

Genes with the motif in their promoter, continued:
ONIVA07G12640, ONIVA08G13420, ONIVA08G17930, ONIVA07G14360, EPlONIG00000000801, ONIVA06G30880, ONIVA08G13560, ONIVA07G08200, ONIVA02G15080, ONIVA07G20580, ONIVA07G25460, ONIVA02G35490, ONIVA08G21520, ONIVA02G13340, ONIVA11G02460, ONIVA03G32160, ONIVA06G02090, ONIVA01G46060, ONIVA02G37690, ONIVA11G08920, ONIVA03G00850, ONIVA04G06860, ONIVA03G08090, ONIVA03G38350, ONIVA08G17130,
ONIVA06G21160, ONIVA08G25950, ONIVA01G00620, ONIVA03G05320, ONIVA11G20580, ONIVA11G14930, ONIVA01G30780, ONIVA07G14910, ONIVA06G30000, ONIVA03G18690, ONIVA10G20990, ONIVA02G25510, ONIVA04G27760, ONIVA04G01990, ONIVA05G25000, ONIVA07G17940, ONIVA04G09740, ONIVA03G14970, ONIVA03G03560, ONIVA12G09620, ONIVA06G02880, ONIVA01G13650, ONIVA12G13590, ONIVA01G20380, ONIVA09G03260,
ONIVA05G20410, ONIVA12G18460, ONIVA09G11200, ONIVA09G11640, ONIVA06G27650, ONIVA03G36360, EPlONIG00000001177, ONIVA08G16750, ONIVA08G26890, ONIVA12G03310, ONIVA03G36390, ONIVA05G21960, ONIVA10G21010, ONIVA07G20480, ONIVA01G12080, ONIVA06G07010, ONIVA03G11590, ONIVA02G01380, ONIVA07G22770, ONIVA04G26760, ONIVA04G04920, ONIVA10G00130, ONIVA04G27780, ONIVA05G15520, ONIVA01G27840,
ONIVA06G28020, ONIVA03G25040, ONIVA08G10080, ONIVA01G19140, EPlONIG00000000736, ONIVA04G11810, ONIVA12G11200, ONIVA12G14930, ONIVA03G25140, ONIVA12G06620, ONIVA04G12830, ONIVA03G26080, ONIVA09G13680, ONIVA08G15280, ONIVA08G19820, ONIVA05G25840, ONIVA04G13250, ONIVA09G02790, ONIVA11G14680, ONIVA02G20670, ONIVA02G02570, ONIVA03G10320, ONIVA01G46190, ONIVA02G06390, ONIVA02G22410,
ONIVA02G10380, EPlONIG00000001886, ONIVA08G02240, ONIVA02G11360, ONIVA06G13310, ONIVA10G09630, ONIVA06G03650, ONIVA04G14430, ONIVA01G28820, ONIVA02G13600, ONIVA09G14670, ONIVA06G01860, ONIVA06G08020, ONIVA09G07040, ONIVA03G28590, ONIVA06G29760, ONIVA01G37230, ONIVA06G25390, ONIVA03G14690, ONIVA01G33500, ONIVA01G36180, ONIVA04G11220, ONIVA01G23530, ONIVA11G14660, ONIVA10G17870,
ONIVA05G24940, ONIVA10G21940, ONIVA02G39610, ONIVA09G18340, ONIVA04G12680, ONIVA02G35780, ONIVA01G34660, ONIVA01G45860, ONIVA11G18440, ONIVA08G24550, ONIVA04G23160, ONIVA07G26940, ONIVA10G18500, ONIVA01G22750, ONIVA03G26000, ONIVA05G17000, ONIVA10G14600, ONIVA07G06410, ONIVA06G25740, ONIVA05G26560, ONIVA07G26710, ONIVA07G15640, ONIVA01G15330, ONIVA02G29770, ONIVA02G01500,
ONIVA04G05280, ONIVA07G20920, ONIVA01G44930, ONIVA04G23310, ONIVA06G24790, ONIVA06G21730, ONIVA01G04220, ONIVA06G18230, ONIVA05G07090, ONIVA03G36140, ONIVA07G11360, ONIVA10G02980, ONIVA02G29820, ONIVA08G26550, ONIVA12G11250, ONIVA07G02510, ONIVA07G08890, ONIVA05G05460, ONIVA10G07360, ONIVA11G02330, ONIVA03G17690, ONIVA11G13650, ONIVA02G03580, ONIVA08G01840, ONIVA04G14810,
ONIVA07G20720, ONIVA02G29640, ONIVA09G10090, ONIVA04G10060, ONIVA07G23080, ONIVA05G14120, ONIVA08G05400, ONIVA06G24130, ONIVA05G07200, ONIVA02G04840, ONIVA05G28500, ONIVA02G11850, ONIVA09G15620, ONIVA01G45170, ONIVA02G07080, ONIVA01G51920, ONIVA01G30890, ONIVA03G22000, ONIVA01G14160, ONIVA01G39910, ONIVA03G16680, ONIVA03G22410, ONIVA11G15290, ONIVA01G11440, ONIVA05G01250,
ONIVA10G00370, ONIVA11G21670, ONIVA07G18070, ONIVA08G25900, ONIVA08G14870, ONIVA08G05820, ONIVA02G07520, ONIVA06G10980, ONIVA03G43260, ONIVA07G12360, ONIVA05G09750, ONIVA04G11950, ONIVA01G16410, ONIVA10G19880, ONIVA09G04900, ONIVA08G13980, EPlONIG00000001327, ONIVA01G44740, ONIVA07G16850, ONIVA06G13670, ONIVA06G06620, ONIVA11G11080, ONIVA08G01490, ONIVA05G18070, ONIVA11G10150,
ONIVA06G12230, ONIVA08G13840, ONIVA04G11150, ONIVA01G15380, ONIVA01G42110, ONIVA01G23260, ONIVA05G21400, ONIVA05G06090, ONIVA11G08690, ONIVA02G01190, ONIVA01G45750, ONIVA05G12670, ONIVA01G21050, ONIVA12G07860, ONIVA03G05510, ONIVA12G02090, ONIVA04G11180, ONIVA06G10820, ONIVA03G29100, ONIVA03G00730, ONIVA07G24010, ONIVA04G28520, ONIVA12G14710, ONIVA03G08290, EPlONIG00000000632,
ONIVA02G05610, ONIVA10G16830, ONIVA10G21180, ONIVA08G22240, ONIVA03G19980, ONIVA10G09920, ONIVA04G14190, ONIVA11G12850, ONIVA03G37330, ONIVA01G40000, ONIVA09G11710, ONIVA12G00130, ONIVA05G24230, ONIVA06G23650, ONIVA01G34720, ONIVA09G10240, ONIVA09G13320, ONIVA12G07810, ONIVA02G06140, ONIVA09G14110, ONIVA01G02830, ONIVA12G16630, ONIVA07G17970, ONIVA10G04380, ONIVA02G11480,
ONIVA05G03620, ONIVA01G06250, EPlONIG00000000802, ONIVA01G30220, ONIVA01G37640, ONIVA06G05330, ONIVA02G38370, ONIVA05G26360, ONIVA06G29210, ONIVA04G05220, ONIVA03G11490, ONIVA02G28920, ONIVA02G16990, ONIVA11G18940, ONIVA01G40040, ONIVA10G12010, ONIVA04G14180, ONIVA04G06090, ONIVA02G07970, ONIVA10G21070, ONIVA11G03650, ONIVA05G19360, ONIVA04G21700, ONIVA03G11060, ONIVA10G17930,
ONIVA03G04180, ONIVA04G14650, ONIVA01G22040, ONIVA08G12730, ONIVA08G20450, ONIVA07G20350, ONIVA05G12500, ONIVA03G33730, ONIVA03G24340, ONIVA06G02040, ONIVA04G16660, ONIVA06G26830, ONIVA09G19880, ONIVA01G48870, ONIVA01G12260, ONIVA04G13890, ONIVA01G26660, ONIVA03G28970, ONIVA01G20120, ONIVA02G07440, ONIVA10G04480, ONIVA05G16270, ONIVA03G05940, ONIVA05G04750, ONIVA01G02530,
ONIVA10G00850, ONIVA08G17070, ONIVA02G28130, ONIVA03G31300, ONIVA10G09420, ONIVA02G09040, ONIVA11G17310, ONIVA09G17620, ONIVA03G16620, ONIVA08G04680, ONIVA02G07950, ONIVA11G03060, ONIVA05G22240, ONIVA03G04690, ONIVA05G04570, ONIVA02G21380, ONIVA10G20230, ONIVA07G18750, ONIVA10G07540, ONIVA07G23290, ONIVA01G45210, ONIVA07G03360, ONIVA01G20910, ONIVA10G08950, ONIVA01G33450,
ONIVA01G21680, ONIVA09G19900, ONIVA08G13510, ONIVA09G20510, ONIVA10G13380, ONIVA02G30780, ONIVA05G08690, ONIVA02G33070, ONIVA10G16130, ONIVA09G11870, ONIVA08G18510, ONIVA04G09940, ONIVA10G08480, ONIVA03G42410, ONIVA08G19030, ONIVA09G16470, ONIVA06G05350, ONIVA06G04050, ONIVA10G15250, ONIVA12G02930, ONIVA06G11790, ONIVA01G10010, ONIVA01G14910, ONIVA04G22550, ONIVA04G11740,
ONIVA09G05880, ONIVA01G48740, ONIVA04G09020, ONIVA04G15500, ONIVA03G14190, ONIVA08G15530, ONIVA12G07680, ONIVA01G02550, ONIVA08G02600, ONIVA02G37370, ONIVA06G10960, ONIVA03G08330, ONIVA04G25020, ONIVA08G02680, ONIVA03G32100, ONIVA07G24780, ONIVA07G25690, ONIVA10G15180, ONIVA12G10640, ONIVA02G36950, ONIVA06G28390, ONIVA08G11950, ONIVA03G30140, ONIVA06G27500, ONIVA08G04790,
ONIVA12G08320, ONIVA02G18940, ONIVA01G38520, ONIVA01G10080, ONIVA07G14750, ONIVA04G16500, ONIVA03G21270, ONIVA08G25510, ONIVA01G10200, ONIVA06G15070, ONIVA08G06440, ONIVA01G06530, ONIVA06G00280, ONIVA10G20410, ONIVA06G20940, ONIVA05G30110, ONIVA07G15890, ONIVA08G18150, ONIVA06G10150, ONIVA10G05280, ONIVA10G11830, ONIVA09G15020, ONIVA04G26730, ONIVA05G21240, ONIVA07G22870,
ONIVA02G33660, ONIVA02G05950, ONIVA06G20760, ONIVA03G38040, ONIVA10G02280, ONIVA02G14590, ONIVA01G26360, ONIVA03G27050, ONIVA02G28530, ONIVA05G26580, ONIVA01G43760, ONIVA06G09150, ONIVA02G11320, ONIVA05G06540, ONIVA07G06770, ONIVA09G04280, ONIVA04G11630, ONIVA01G11850, ONIVA11G21730, ONIVA02G03530, ONIVA06G30830, ONIVA01G35490, ONIVA11G08930, ONIVA10G06860, ONIVA06G11520,
ONIVA03G05400, ONIVA06G02730, ONIVA01G40950, ONIVA03G37890, ONIVA03G05100, ONIVA08G21500, ONIVA09G16110, ONIVA02G32930, ONIVA05G14560, ONIVA07G21130, ONIVA04G06700, ONIVA09G18240, ONIVA02G12040, ONIVA06G25630, ONIVA07G02670, ONIVA02G32640, ONIVA01G30870, ONIVA06G11710, ONIVA10G04460, ONIVA02G14180, ONIVA10G18310, ONIVA03G15130, ONIVA06G25890, ONIVA01G32290, ONIVA04G14330,
ONIVA03G41570, ONIVA02G22450, ONIVA10G12100, ONIVA03G14050, ONIVA11G18880, ONIVA01G11640, ONIVA06G15330, ONIVA03G10560, ONIVA11G02140, ONIVA10G04850, ONIVA09G12630, ONIVA11G14190, ONIVA08G16330, ONIVA03G08470, ONIVA03G43250, ONIVA11G17460, ONIVA04G25950, ONIVA03G10390, ONIVA11G10420, ONIVA05G00660, ONIVA07G06910, ONIVA11G09170, ONIVA08G04110, ONIVA06G28970, ONIVA04G22390,
ONIVA09G19240, ONIVA06G08990, ONIVA03G15330, ONIVA04G05260, ONIVA10G12860, ONIVA01G21620, ONIVA11G02090, ONIVA06G09420, ONIVA08G17700, ONIVA11G07720, ONIVA02G24270, ONIVA01G51750, ONIVA11G16190, ONIVA03G03690, ONIVA04G23940, ONIVA04G19050, ONIVA03G03900, ONIVA02G38310, ONIVA11G20040, ONIVA01G34420, ONIVA02G14030, ONIVA01G15200, ONIVA06G26640, ONIVA08G03410, ONIVA02G04930,
ONIVA02G40280, ONIVA05G22090, ONIVA07G24170, ONIVA04G11050, ONIVA02G34310, ONIVA01G32330, ONIVA10G03150, ONIVA02G22130, ONIVA04G17510, ONIVA06G19040, ONIVA12G02510, ONIVA04G08660, ONIVA01G21590, ONIVA11G02450, ONIVA04G12930, ONIVA08G02610, ONIVA05G23180, ONIVA05G14860, ONIVA03G22710, ONIVA03G37400, ONIVA07G21120, ONIVA07G17580, ONIVA01G35570, ONIVA12G08190, ONIVA06G26610,
ONIVA03G32520, ONIVA12G15300, ONIVA03G03750, ONIVA06G14460, ONIVA07G16310, ONIVA03G12180, ONIVA11G13690, ONIVA06G09610, ONIVA10G11420, ONIVA01G32870, ONIVA06G16260, ONIVA01G46910, ONIVA02G36720, ONIVA03G38590, ONIVA06G12880, ONIVA05G04440, EPlONIG00000001698, ONIVA04G02100, ONIVA09G07190, ONIVA04G23870, ONIVA03G03320, ONIVA06G29550, ONIVA03G40550, ONIVA02G16770, ONIVA05G04710,
ONIVA01G22690, ONIVA04G28010, ONIVA05G13650, ONIVA11G14650, ONIVA04G24150, ONIVA10G12260, ONIVA06G15020, ONIVA12G10720, ONIVA12G18520, ONIVA03G06500, ONIVA01G12160, ONIVA05G08960, ONIVA11G03810, ONIVA07G11950, ONIVA10G18010, ONIVA10G10590, ONIVA10G00900, ONIVA07G16350, ONIVA01G46780, ONIVA10G08160, ONIVA06G16880, ONIVA09G20420, ONIVA07G08750, ONIVA02G15340, ONIVA02G40790,
ONIVA01G26770, ONIVA09G15890, ONIVA07G18180, ONIVA03G01100, ONIVA08G04030, ONIVA02G17070, ONIVA08G26520, ONIVA01G40380, ONIVA08G06030, ONIVA03G23600, ONIVA06G31400, ONIVA02G17140, ONIVA01G49110, ONIVA06G26770, ONIVA06G17180, ONIVA09G18130, ONIVA03G15420, ONIVA06G28700, ONIVA02G36560, ONIVA12G18270, ONIVA07G13040, ONIVA02G30140, ONIVA09G05320, ONIVA05G25340, ONIVA08G08900,
ONIVA03G29590, ONIVA02G00130, ONIVA08G16900, ONIVA10G13770, ONIVA08G22370, ONIVA04G04620, ONIVA09G08110, ONIVA06G17270, ONIVA04G11680, ONIVA06G06710, ONIVA06G11290, ONIVA04G09350, ONIVA07G22130, ONIVA02G32130, ONIVA10G03850, ONIVA10G14780, ONIVA04G26800, ONIVA04G29820, ONIVA02G05990, ONIVA05G10580, ONIVA07G15520, ONIVA11G11200, ONIVA02G13750, ONIVA06G12920, ONIVA02G29890,
ONIVA01G17360, ONIVA05G09670, ONIVA08G01420, ONIVA10G16950, ONIVA01G47820, ONIVA02G09230, ONIVA08G24040, ONIVA08G13440, ONIVA05G24660, ONIVA02G09350, ONIVA02G22280, ONIVA03G24090, ONIVA10G01290, ONIVA01G37520, ONIVA04G03420, ONIVA07G04800, ONIVA02G27450, ONIVA01G35580, ONIVA02G39820, ONIVA01G11140, ONIVA11G01050, ONIVA11G02170, ONIVA12G04360, ONIVA07G02260, ONIVA05G04630,
ONIVA01G14010, ONIVA11G06690, ONIVA12G13890, ONIVA07G25000, ONIVA02G11730, ONIVA03G24610, ONIVA04G19800, ONIVA03G37300, ONIVA02G13230, ONIVA02G04500, ONIVA11G16020, ONIVA01G30000, ONIVA01G19480, ONIVA06G13330, ONIVA11G16560, ONIVA07G23260, ONIVA09G16200, ONIVA11G08480, ONIVA11G15830, ONIVA02G32500, ONIVA02G30750, ONIVA02G41010, ONIVA10G21060, ONIVA09G20330, ONIVA08G26960,
EPlONIG00000000470, ONIVA08G03980, ONIVA03G16760, ONIVA06G23190, ONIVA06G14430, ONIVA06G02960, ONIVA03G13940, ONIVA01G46490, ONIVA08G01610, ONIVA03G41100, ONIVA08G02420, ONIVA03G09460, ONIVA06G16930, ONIVA03G06210, ONIVA12G18850, ONIVA08G15350, ONIVA06G08300, ONIVA11G15110, ONIVA06G08650, ONIVA05G04400, ONIVA08G25740, ONIVA10G07100, ONIVA01G13080, ONIVA03G22480, ONIVA06G29710,
ONIVA02G10670, ONIVA08G21530, ONIVA07G11150, ONIVA08G03600, ONIVA03G13380, ONIVA04G24090, ONIVA01G36380, ONIVA10G01180, ONIVA03G22830, ONIVA03G05060, ONIVA08G24930, ONIVA11G00350, ONIVA03G38150, ONIVA03G01020, ONIVA11G01040, ONIVA10G21490, ONIVA06G25150, ONIVA01G26990, ONIVA02G23270, ONIVA10G12950, ONIVA07G12780, ONIVA10G10370, ONIVA09G14920, ONIVA07G03340, ONIVA08G04010,
ONIVA06G29650, ONIVA09G10290, ONIVA02G01680, ONIVA07G21920, ONIVA01G16380, ONIVA12G13320, ONIVA06G15260, ONIVA12G13560, ONIVA04G08520, ONIVA06G07900, ONIVA02G34100, ONIVA03G38470, ONIVA09G11370, ONIVA02G15720, ONIVA02G01470, ONIVA01G21240, ONIVA10G13440, ONIVA03G07920, ONIVA10G15410, ONIVA06G19020, ONIVA06G27960, ONIVA12G04750, ONIVA01G49130, ONIVA02G05880, ONIVA01G11060,
ONIVA01G06000, ONIVA03G15840, ONIVA01G09150, ONIVA07G05760, ONIVA11G03920, ONIVA04G00240, ONIVA04G19080, ONIVA01G27870, ONIVA11G13530, ONIVA08G20240, ONIVA01G01590, ONIVA12G18490, ONIVA09G19820, ONIVA02G15500, ONIVA11G00210, ONIVA05G19750, ONIVA08G06870, ONIVA12G18440, ONIVA10G10430, ONIVA02G01460, ONIVA03G00600, ONIVA03G27790, ONIVA08G23840, ONIVA06G05610, ONIVA07G00270,
ONIVA07G26490, ONIVA02G28840, ONIVA03G16480, ONIVA09G00570, ONIVA01G13490, ONIVA10G09890, ONIVA11G08150, EPlONIG00000000795, ONIVA01G04330, ONIVA05G05080, ONIVA08G16380, ONIVA07G03320, ONIVA01G19810, ONIVA04G19360, ONIVA07G24860, ONIVA03G28370, ONIVA05G11910, ONIVA04G16310, ONIVA02G38230, ONIVA10G02600, ONIVA06G23930, ONIVA02G22850, ONIVA06G05840, ONIVA10G02900, ONIVA03G03790,
ONIVA02G27370, EPlONIG00000000064, ONIVA01G08720, ONIVA01G04260, ONIVA06G07990, ONIVA08G13740, ONIVA04G08920, EPlONIG00000000960, ONIVA06G09540, ONIVA04G01610, ONIVA04G09330, ONIVA04G11110, ONIVA02G18620, ONIVA11G21060, ONIVA01G31070, ONIVA06G11040, ONIVA06G12690, ONIVA07G17450, ONIVA03G35440, ONIVA06G26150, ONIVA04G27080, ONIVA01G43380, ONIVA05G07820, ONIVA10G02080, ONIVA01G43920,
ONIVA07G22480, ONIVA07G02470, ONIVA02G34520, ONIVA12G15070, ONIVA02G22610, ONIVA01G18890, ONIVA05G26000, ONIVA11G20670, ONIVA07G25960, ONIVA02G05890, ONIVA08G05210, ONIVA07G07890, ONIVA03G01710, ONIVA02G20700, ONIVA01G14370, ONIVA06G11920, ONIVA03G28010, ONIVA06G24050, ONIVA06G21310, ONIVA06G16760, ONIVA12G07830, ONIVA04G26900, ONIVA05G07170, ONIVA03G34150, ONIVA10G05860,
ONIVA03G18540, ONIVA10G21280, ONIVA01G36790, ONIVA06G28050, ONIVA10G01150, ONIVA05G05290, ONIVA12G06740, ONIVA01G13520, ONIVA09G09560, ONIVA11G07870, ONIVA02G31410, ONIVA11G22200, ONIVA03G22150, ONIVA01G35560, ONIVA04G22710, ONIVA02G12920, ONIVA05G05500, ONIVA05G18600, ONIVA01G24770, ONIVA09G12330, ONIVA04G15620, ONIVA08G18630, ONIVA02G33320, ONIVA05G07670, ONIVA06G01850,
ONIVA04G16540, ONIVA05G19850, ONIVA08G22750, ONIVA01G03720, ONIVA08G17830, ONIVA01G01910, ONIVA05G28870, ONIVA12G11110, ONIVA02G08630, ONIVA06G14020, ONIVA03G30740, ONIVA07G21060, ONIVA01G11360, ONIVA07G26750, ONIVA05G28070, ONIVA02G19470, ONIVA02G26260, ONIVA07G01700, ONIVA01G10460, EPlONIG00000000797, ONIVA01G12870, ONIVA01G50690, ONIVA07G04540, ONIVA07G01730, ONIVA03G38000,
ONIVA08G04650, ONIVA01G07630, ONIVA05G14510, ONIVA02G24060, ONIVA12G11210, ONIVA01G26130, ONIVA01G22050, ONIVA04G18220, ONIVA01G05390, ONIVA07G15160, ONIVA07G17980, ONIVA04G20990, ONIVA04G07900, ONIVA01G48770, ONIVA06G25910, ONIVA03G02670, ONIVA04G22910, ONIVA02G23640, ONIVA01G03170, ONIVA04G29630, ONIVA02G02140, ONIVA08G24430, ONIVA03G29550, ONIVA01G40110, ONIVA12G03280,
ONIVA09G08420, ONIVA08G14690, ONIVA06G19280, ONIVA05G06510, ONIVA03G32610, ONIVA12G07210, ONIVA10G17420, ONIVA03G08220, ONIVA07G02050, ONIVA06G31180, ONIVA05G06380, ONIVA06G18570, ONIVA02G17060, ONIVA07G23950, ONIVA03G35710, ONIVA02G27400, ONIVA02G25100, ONIVA11G16340, ONIVA03G16060, ONIVA04G24530, ONIVA04G03820, ONIVA03G01690, ONIVA04G24520, ONIVA03G24390, ONIVA03G33860,
ONIVA08G10340, ONIVA09G15010, ONIVA11G05630, ONIVA01G04530, ONIVA04G05500, ONIVA01G36760, ONIVA04G29350, ONIVA09G12910, ONIVA04G14360, ONIVA08G00890, ONIVA02G11980, ONIVA01G46810, ONIVA11G07390, ONIVA04G04140, ONIVA10G06060, ONIVA01G23670, ONIVA10G01590, ONIVA01G17980, ONIVA01G34170, ONIVA11G02700, ONIVA04G28400, ONIVA02G35350, ONIVA03G29470, ONIVA01G00570, ONIVA11G12740,
ONIVA12G00790, ONIVA10G15360, ONIVA01G04680, ONIVA08G17160, ONIVA01G09730, ONIVA09G09520, ONIVA11G18220, ONIVA10G14750, ONIVA09G05010, ONIVA12G10530, ONIVA05G22820, ONIVA01G06040, ONIVA06G04430, ONIVA10G06840, ONIVA11G08950, ONIVA02G09380, ONIVA07G10020, ONIVA03G17060, ONIVA01G14340, ONIVA11G04350, ONIVA09G03500, ONIVA03G18930, ONIVA06G20850, ONIVA07G03780, ONIVA06G26370,
ONIVA08G00090, ONIVA03G40600, ONIVA01G26470, ONIVA03G13640, ONIVA04G07310, ONIVA01G50900, ONIVA02G17740, ONIVA02G33580, ONIVA09G00070, ONIVA01G46610, ONIVA01G49020, ONIVA10G21530, ONIVA03G18100, ONIVA01G37820, ONIVA08G09700, ONIVA05G17060, ONIVA04G02870, ONIVA12G04810, ONIVA02G23050, ONIVA07G24700, ONIVA02G26240, ONIVA12G14120, ONIVA02G22780, ONIVA08G12150, ONIVA12G10770,
ONIVA05G09240, ONIVA04G10260, ONIVA09G08190, ONIVA07G11490, ONIVA12G15710, ONIVA03G40200, ONIVA04G28050, ONIVA04G00300, ONIVA10G16310, ONIVA01G35100, ONIVA07G12810, ONIVA12G08440, ONIVA07G06280, ONIVA04G07640, ONIVA04G22620, ONIVA07G02550, ONIVA10G15860, ONIVA08G15510, ONIVA01G44650, ONIVA05G08640, ONIVA07G12630, ONIVA02G20470, ONIVA12G06180, ONIVA01G51760, ONIVA01G19410,
ONIVA05G23680, ONIVA03G30270, ONIVA04G27420, ONIVA01G49650, ONIVA07G24590, ONIVA02G03730, ONIVA02G41230, ONIVA05G01750, ONIVA07G18980, ONIVA06G00270, ONIVA07G09290, ONIVA01G02570, ONIVA09G15280, ONIVA07G18990, ONIVA05G30000, ONIVA11G05080, ONIVA05G14840, ONIVA11G03500, ONIVA02G02660, ONIVA06G23440, ONIVA03G34770, ONIVA05G20240, ONIVA04G21150, EPlONIG00000000042, ONIVA02G03570,
ONIVA03G14000, ONIVA12G03070, ONIVA01G18840, ONIVA04G04090, ONIVA02G35570, ONIVA08G19650, ONIVA01G52030, ONIVA01G21330, ONIVA12G13270, ONIVA05G08110, ONIVA02G07710, ONIVA03G11650, ONIVA08G22640, ONIVA09G07530, ONIVA02G24280, ONIVA11G00300, ONIVA08G16050, ONIVA05G00350, ONIVA01G29700, ONIVA02G37460, ONIVA01G10640, ONIVA07G00390, ONIVA02G23440, ONIVA02G14720, ONIVA09G05950,
ONIVA10G04240, ONIVA08G26380, ONIVA03G42610, ONIVA03G17870, ONIVA02G05420, ONIVA06G29360, ONIVA06G05080, ONIVA06G07210, ONIVA06G26450, ONIVA02G38620, ONIVA01G43690, ONIVA06G06780, ONIVA03G42900, ONIVA08G16110, ONIVA10G09660, ONIVA10G14060, ONIVA08G17670, ONIVA01G49530, ONIVA12G12230, ONIVA06G01640, ONIVA12G13920, ONIVA09G02050, ONIVA05G06580, ONIVA02G11510, ONIVA02G30040,
ONIVA07G24850, ONIVA06G08380, ONIVA05G05550, ONIVA08G10280, EPlONIG00000000600, ONIVA11G15210, ONIVA07G00240, ONIVA08G07030, ONIVA11G07780, ONIVA09G00500, ONIVA07G17880, ONIVA05G00570, ONIVA03G19760, ONIVA05G02870, ONIVA04G04850, ONIVA03G20210, ONIVA06G01520, ONIVA07G16330, ONIVA05G25250, ONIVA02G13320, ONIVA09G18090, ONIVA08G12070, EPlONIG00000000743, ONIVA07G07270, ONIVA09G01220,
ONIVA03G16890, ONIVA02G05160, ONIVA05G30140, ONIVA05G01190, ONIVA04G23640, ONIVA12G10330, ONIVA03G30320, ONIVA07G25520, ONIVA10G11400, ONIVA06G13640, ONIVA05G08120, ONIVA08G12510, ONIVA03G26950, ONIVA04G25190, ONIVA03G30310, ONIVA07G12050, ONIVA06G03990, ONIVA01G38490, ONIVA06G04450, ONIVA09G11700, ONIVA02G29960, ONIVA07G20010, ONIVA11G06590, ONIVA07G04110, ONIVA01G14390,
ONIVA02G33640, ONIVA05G03430, ONIVA10G09050, ONIVA01G45710, ONIVA10G20770, ONIVA11G01410, ONIVA01G07080, ONIVA03G20200, ONIVA10G03120, ONIVA02G17530, ONIVA06G08960, ONIVA04G23370, ONIVA07G01870, ONIVA03G08920, ONIVA07G17510, ONIVA10G21930, ONIVA05G11840, ONIVA12G00260, ONIVA03G19260, ONIVA07G11910, ONIVA10G21410, ONIVA06G08240, ONIVA11G18470, ONIVA02G29530, ONIVA06G28720,
ONIVA03G30900, ONIVA01G43300, ONIVA07G17110, EPlONIG00000001830, ONIVA01G28350, ONIVA05G10740, ONIVA01G36560, ONIVA08G12600, ONIVA06G11620, ONIVA04G17480, ONIVA09G14570, ONIVA09G07910, ONIVA09G14580, ONIVA07G01670, ONIVA05G19480, ONIVA03G39980, ONIVA01G12800, ONIVA05G05880, ONIVA12G09440, ONIVA08G25280, ONIVA06G16370, ONIVA05G08410, ONIVA09G08370, ONIVA05G21880, ONIVA04G02590,
ONIVA04G25700, ONIVA11G11620, ONIVA01G07260, ONIVA01G09950, ONIVA02G40010, ONIVA08G13610, ONIVA05G00070, ONIVA03G22850, ONIVA01G42930, ONIVA12G13070, ONIVA10G08960, ONIVA01G01760, ONIVA09G18080, ONIVA07G15500, ONIVA11G09900, ONIVA02G06560, ONIVA02G25880, ONIVA04G01780, ONIVA05G06440, ONIVA03G38920, ONIVA10G17580, ONIVA07G25910, ONIVA07G23350, ONIVA10G12370, ONIVA05G13950,
ONIVA03G10140, EPlONIG00000001072, ONIVA06G16220, ONIVA12G16880, ONIVA04G02560, ONIVA01G12060, ONIVA11G08050, ONIVA08G19590, ONIVA02G31390, ONIVA03G25500, ONIVA12G10560, ONIVA01G40440, ONIVA12G01590, ONIVA08G23450, ONIVA02G11040, ONIVA07G07070, ONIVA10G18380, ONIVA01G13840, ONIVA09G04540, ONIVA07G19110, ONIVA02G25650, ONIVA06G13580, ONIVA08G22340, ONIVA12G04340, ONIVA05G18050,
ONIVA07G00720, ONIVA11G01620, ONIVA12G13660, ONIVA10G19860, ONIVA06G10640, ONIVA06G05450, ONIVA08G01040, ONIVA11G19990, ONIVA10G02230, ONIVA03G15600, ONIVA08G12490, ONIVA11G11490, ONIVA04G12490, ONIVA02G37960, EPlONIG00000001143, ONIVA03G34010, ONIVA05G13090, ONIVA07G03310, ONIVA05G13750, ONIVA01G46540, ONIVA09G12390, ONIVA04G12390, ONIVA01G14310, ONIVA12G02020, ONIVA06G10680,
ONIVA03G41720, ONIVA04G25550, ONIVA02G37440, ONIVA01G26020, ONIVA01G21460, ONIVA03G38370, ONIVA02G06640, ONIVA03G10180, ONIVA02G29470, ONIVA03G34410, ONIVA03G14550, ONIVA05G04190, ONIVA09G11270, ONIVA03G24150, ONIVA04G18080, ONIVA03G12890, ONIVA08G17000, ONIVA03G43620, ONIVA02G18340, ONIVA02G22960, ONIVA03G27980, ONIVA01G37530, ONIVA04G21170, ONIVA04G06290, ONIVA08G11780,
ONIVA02G13740, ONIVA03G20800, ONIVA01G23390, ONIVA10G02170, ONIVA04G06460, ONIVA06G03660, ONIVA09G17820, ONIVA02G35300, ONIVA06G05580, ONIVA11G05890, ONIVA08G15700, ONIVA10G17970, ONIVA12G15770, ONIVA02G37700, ONIVA12G09070, ONIVA04G20190, ONIVA12G09590, ONIVA12G17930, ONIVA09G16780, ONIVA06G11810, ONIVA10G18180, ONIVA04G22290, ONIVA06G24470, ONIVA02G18190, ONIVA09G13330,
ONIVA03G31890, ONIVA03G38380, ONIVA05G22430, EPlONIG00000001117, ONIVA01G33960, ONIVA01G30360, ONIVA05G03180, ONIVA03G39100, ONIVA10G17550, ONIVA06G16400, ONIVA02G31790, ONIVA06G18040, ONIVA01G23880, ONIVA06G04950, ONIVA06G10110, ONIVA08G15900, ONIVA10G01490, ONIVA06G11320, ONIVA10G04170, ONIVA03G32310, ONIVA11G12050, ONIVA01G26420, ONIVA10G21670, ONIVA03G39440, ONIVA01G48660,
ONIVA12G06400, ONIVA10G15370, ONIVA03G17710, ONIVA04G21810, ONIVA08G20700, ONIVA06G26170, ONIVA02G07540, ONIVA01G08270, ONIVA12G06430, ONIVA06G00590, ONIVA05G16660, ONIVA08G19510, ONIVA03G28500, ONIVA02G12590, ONIVA01G35640, ONIVA01G02900, ONIVA01G47150, ONIVA09G03990, ONIVA08G05840, ONIVA08G14920, ONIVA01G48040, ONIVA10G11210, ONIVA12G03630, ONIVA11G04460, ONIVA10G16230,
ONIVA04G18170, ONIVA02G38690, ONIVA02G18490, ONIVA05G24730, ONIVA11G02680, ONIVA03G23150, ONIVA08G19100, ONIVA04G28720, ONIVA04G09480, ONIVA10G13840, ONIVA08G18920, ONIVA09G15560, ONIVA04G11340, ONIVA03G19530, ONIVA02G35250, ONIVA03G13600, ONIVA10G10750, ONIVA06G14550, ONIVA05G21310, ONIVA05G14590, ONIVA03G19290, ONIVA03G17800, ONIVA01G10840, ONIVA10G17020, ONIVA05G01000,
ONIVA01G07910, ONIVA02G03320, ONIVA05G02830, ONIVA08G09100, ONIVA11G09470, ONIVA08G20610, ONIVA06G06300, ONIVA02G31840, ONIVA03G20260, ONIVA06G18980, ONIVA12G15740, ONIVA10G14490, ONIVA01G00840, ONIVA06G09170, ONIVA08G08990, ONIVA02G32140, ONIVA02G13780, ONIVA07G02360, ONIVA09G01540, ONIVA07G23700, ONIVA02G08270, ONIVA11G22470, ONIVA11G22590, ONIVA06G28290, ONIVA06G06250,
ONIVA09G15700, ONIVA08G05940, ONIVA11G12870, ONIVA12G04010, ONIVA04G19350, ONIVA03G06200, ONIVA09G16710, ONIVA08G11970, ONIVA07G03960, ONIVA07G07030, ONIVA02G31190, ONIVA07G04400, ONIVA05G24480, ONIVA11G02260, ONIVA03G26480, ONIVA05G10950, ONIVA08G19380, ONIVA02G06080, ONIVA01G48960, ONIVA07G19850, ONIVA01G39740, ONIVA08G02960, ONIVA03G36150, ONIVA02G09340, ONIVA07G08140,
ONIVA03G31640, ONIVA09G11220, ONIVA12G15800, ONIVA03G01220, ONIVA02G09370, ONIVA03G27220, ONIVA01G03330, ONIVA07G12320, ONIVA03G42940, ONIVA01G44170, ONIVA04G08580, ONIVA04G19110, ONIVA03G36300, ONIVA01G44400, ONIVA01G29130, ONIVA02G33980, ONIVA08G05740, ONIVA07G15940, ONIVA09G10120, ONIVA07G00350, ONIVA02G17670, ONIVA09G19110, ONIVA08G11080, ONIVA08G07790, ONIVA08G01720,
ONIVA05G18040, ONIVA03G13510, ONIVA05G23270, ONIVA09G02960, ONIVA02G27170, ONIVA11G03940, ONIVA03G11750, ONIVA01G12660, ONIVA06G00750, ONIVA01G11030, ONIVA03G38550, ONIVA02G06310, ONIVA08G23160, ONIVA04G28810, ONIVA04G29390, ONIVA03G27550, ONIVA02G23700, ONIVA01G31160, ONIVA03G19130, ONIVA02G39840, ONIVA12G17910, ONIVA04G25590, ONIVA05G04510, ONIVA07G26970, ONIVA03G01460,
ONIVA06G19220, ONIVA04G07930, ONIVA01G29850, ONIVA06G10330, ONIVA06G09230, ONIVA08G06240, ONIVA09G07030, ONIVA02G14530, ONIVA03G04100, ONIVA10G05180, ONIVA04G21530, ONIVA05G27100, ONIVA10G06150, ONIVA08G04250, ONIVA01G01580, ONIVA06G30730, ONIVA07G23390, ONIVA01G49450, ONIVA06G26070, ONIVA08G08170, ONIVA01G51560, ONIVA11G18230, ONIVA04G21510, ONIVA03G05740, ONIVA07G24160,
ONIVA02G11590, ONIVA08G10240, ONIVA02G30680, ONIVA06G13770, ONIVA03G14270, ONIVA11G08940, ONIVA05G27230, ONIVA05G28950, ONIVA07G07850, ONIVA04G07700, ONIVA01G35540, ONIVA10G15630, ONIVA08G10600, ONIVA03G17540, ONIVA05G23120, ONIVA02G36760, ONIVA06G17450, ONIVA08G17540, ONIVA05G26010, ONIVA01G36640, ONIVA03G32110, ONIVA03G10980, ONIVA01G12970, ONIVA06G00970, ONIVA09G09330,
ONIVA04G16700, ONIVA04G20970, ONIVA03G19420, ONIVA06G09030, ONIVA02G18600, ONIVA06G25760, ONIVA01G09780, EPlONIG00000001288, ONIVA06G01770, ONIVA05G15200, ONIVA05G17300, ONIVA03G13110, ONIVA08G18410, ONIVA02G20820, ONIVA09G09510, ONIVA05G20570, ONIVA04G23780, ONIVA08G15940, ONIVA09G00080, ONIVA12G00990, ONIVA08G08910, ONIVA01G39100, ONIVA05G03450, ONIVA08G24460, ONIVA08G12980,
ONIVA11G17320, ONIVA09G05360, ONIVA11G07610, ONIVA02G40820, ONIVA01G46840, ONIVA01G34670, ONIVA01G50320, ONIVA01G44090, ONIVA01G15680, ONIVA02G30320, ONIVA07G23070, ONIVA10G04080, ONIVA06G00700, ONIVA10G03750, ONIVA01G24500, ONIVA04G21670, ONIVA05G16860, ONIVA02G33090, ONIVA10G10230, ONIVA01G22640, ONIVA01G25680, ONIVA09G09570, ONIVA01G16340, ONIVA03G00400, ONIVA04G09090,
ONIVA10G09740, ONIVA06G25620, ONIVA02G08000, ONIVA12G11990, ONIVA09G11060, ONIVA04G02140, ONIVA03G10870, ONIVA02G13490, ONIVA05G22320, ONIVA10G10920, ONIVA05G15740, ONIVA11G17570, ONIVA07G21070, ONIVA02G29080, ONIVA08G04580, ONIVA02G10470, ONIVA02G06490, ONIVA08G12930, ONIVA05G26950, ONIVA12G01580, ONIVA03G05330, ONIVA05G20800, ONIVA10G20570, ONIVA01G06390, ONIVA01G51280,
ONIVA03G37950, ONIVA05G20400, ONIVA02G24000, ONIVA05G17640, EPlONIG00000000883, ONIVA01G10930, ONIVA02G08540, ONIVA11G16400, ONIVA03G40870, ONIVA01G22810, ONIVA05G03420, ONIVA11G06600, ONIVA04G16780, ONIVA08G18140, ONIVA02G36100, ONIVA10G00180, ONIVA04G02450, ONIVA01G03190, ONIVA01G23050, ONIVA01G00290, ONIVA05G15260, ONIVA02G06840, ONIVA02G01720, ONIVA02G14480, ONIVA02G19770,
ONIVA02G41100, ONIVA06G16170, ONIVA08G11180, ONIVA08G23250, ONIVA07G08740, ONIVA04G19100, ONIVA08G25440, ONIVA03G20760, ONIVA12G12610, ONIVA01G26940, ONIVA12G09930, ONIVA03G27930, ONIVA02G16430, ONIVA02G19850, ONIVA08G22030, ONIVA03G07220, ONIVA08G18430, ONIVA03G43470, ONIVA01G38750, ONIVA02G11720, ONIVA07G17550, ONIVA11G00690, ONIVA06G21230, ONIVA07G13290, ONIVA01G49140,
ONIVA08G20920, ONIVA01G04210, ONIVA10G05270, ONIVA08G02930, ONIVA04G12400, ONIVA01G43720, ONIVA10G16170, ONIVA03G28160, ONIVA08G20030, ONIVA01G32270, ONIVA02G22370, ONIVA06G11540, ONIVA02G34330, ONIVA07G26140, ONIVA02G06260, ONIVA05G08270, ONIVA04G06690, ONIVA01G22190, ONIVA12G07920, ONIVA01G11720, ONIVA12G16010, EPlONIG00000001824, ONIVA02G10490, ONIVA02G23970, ONIVA09G02390,
ONIVA03G13190, ONIVA08G03230, ONIVA06G19440, ONIVA01G38060, ONIVA03G30240, ONIVA05G29670, ONIVA06G25050, ONIVA11G03660, ONIVA11G16330, ONIVA11G05580, ONIVA02G15950, ONIVA02G21850, ONIVA01G22820, ONIVA08G00320, ONIVA08G18320, ONIVA07G07130, ONIVA06G00170, ONIVA03G29940, ONIVA05G25090, ONIVA05G18770, ONIVA04G21660, ONIVA06G02160, ONIVA10G06660, ONIVA11G20050, ONIVA01G20460,
ONIVA09G18510, ONIVA08G11100, ONIVA04G23180, ONIVA11G07340, ONIVA04G28370, ONIVA12G14630, ONIVA03G21730, ONIVA03G38620, ONIVA10G00380, ONIVA03G25170, ONIVA01G15090, ONIVA01G08010, ONIVA04G18580, ONIVA08G13640, ONIVA04G04990, ONIVA09G05510, ONIVA02G11010, ONIVA03G40500, ONIVA01G21700, ONIVA09G11980, ONIVA03G15920, ONIVA02G06120, EPlONIG00000001474, ONIVA02G25550, ONIVA09G07240,
ONIVA09G05930, ONIVA04G09640, ONIVA07G06120, ONIVA07G17540, EPlONIG00000001857, ONIVA03G42180, ONIVA06G29540, ONIVA03G17630, ONIVA03G36520, ONIVA07G18720, ONIVA08G20440, ONIVA06G28320, ONIVA04G18860, ONIVA01G07870, ONIVA08G15360, ONIVA03G15930, ONIVA07G25570, ONIVA03G20990, ONIVA09G10950, ONIVA08G18580, ONIVA07G03730, ONIVA03G07720, ONIVA03G31130, ONIVA05G10520, ONIVA02G38080,
ONIVA06G16720, ONIVA07G06660, ONIVA04G00640, ONIVA05G21200, ONIVA03G20150, ONIVA09G01490, ONIVA11G07230, ONIVA03G05360, ONIVA08G06530, ONIVA03G26580, ONIVA07G17680, ONIVA12G15080, ONIVA08G01830, ONIVA04G15090, ONIVA01G12890, ONIVA11G05400, ONIVA12G10660, ONIVA02G38580, ONIVA06G01590, ONIVA01G41700, ONIVA07G18730, ONIVA05G11830, ONIVA05G20840, ONIVA01G19440, ONIVA03G01950,
ONIVA01G51840, ONIVA01G39960, ONIVA07G23870, ONIVA12G08570, ONIVA08G13550, ONIVA04G11120, ONIVA03G07020, ONIVA09G19310, ONIVA12G05810, ONIVA07G27200, ONIVA12G07240, ONIVA05G06010, ONIVA08G10040, ONIVA07G19970, ONIVA01G39980, ONIVA05G06610, ONIVA03G30830, ONIVA09G07220, ONIVA02G26950, ONIVA03G19460, ONIVA09G18220, ONIVA05G22080, ONIVA05G14810, ONIVA04G11350, ONIVA02G09220,
ONIVA04G16810, ONIVA01G29910, ONIVA03G23100, ONIVA05G21500, ONIVA03G08100, ONIVA05G13530, ONIVA03G37850, ONIVA02G06920, ONIVA04G21850, ONIVA03G40740, ONIVA02G34340, ONIVA11G13140, ONIVA03G28530, ONIVA05G25900, ONIVA01G26630, ONIVA08G09740, ONIVA01G15710, ONIVA02G11890, ONIVA05G20230, ONIVA10G02380, ONIVA01G11590, ONIVA02G14050, ONIVA06G27090, ONIVA11G16440, ONIVA01G49740,
ONIVA03G07740, ONIVA03G43950, ONIVA06G02270, ONIVA06G15110, ONIVA02G07130, ONIVA08G17270, ONIVA05G25870, ONIVA01G47390, ONIVA07G11900, ONIVA01G45110, ONIVA08G07070, ONIVA10G22090, ONIVA01G13020, ONIVA01G48710, ONIVA02G32590, ONIVA06G00980, ONIVA05G30250, ONIVA07G07180, ONIVA05G18440, ONIVA01G07940, ONIVA08G04280, ONIVA02G06650, ONIVA02G23170, ONIVA01G26210, ONIVA03G05170,
ONIVA09G09710, ONIVA08G14730, ONIVA01G14180, ONIVA05G15020, ONIVA05G16900, ONIVA05G00830, ONIVA11G00230, ONIVA01G06460, ONIVA05G16510, ONIVA01G43510, ONIVA01G18640, ONIVA04G29960, ONIVA04G21190, ONIVA01G34880, ONIVA02G00330, ONIVA03G18230, ONIVA09G13870, ONIVA06G23880, ONIVA07G01300, ONIVA11G08280, ONIVA02G18350, ONIVA06G04620, ONIVA06G31540, ONIVA06G29060, ONIVA11G14450
